Pathway: Citrate cycle (TCA cycle) - Halobacterium sp. DL1
KEGG pathway hdl00020
Organism: Halobacterium sp. DL1 (Prokaryotes > Archaea > Methanobacteriota > Halobacterium)
Genes are placed on KEGG's reference pathway by orthology. The organism may not use every step.
Class: Metabolism > Carbohydrate metabolism

The citrate cycle (TCA cycle, Krebs cycle) is an important aerobic pathway for the final steps of the oxidation of carbohydrates and fatty acids. The cycle starts with acetyl-CoA, the activated form of acetate, derived from glycolysis and pyruvate oxidation for carbohydrates and from beta oxidation of fatty acids. The two-carbon acetyl group in acetyl-CoA is transferred to the four-carbon compound of oxaloacetate to form the six-carbon compound of citrate. In a series of reactions two carbons in citrate are oxidized to CO2 and the reaction pathway supplies NADH for use in the oxidative phosphorylation and other metabolic processes. The pathway also supplies important precursor metabolites including 2-oxoglutarate. At the end of the cycle the remaining four-carbon part is transformed back to oxaloacetate. According to the genome sequence data, many organisms seem to lack genes for the full cycle, but contain genes for specific segments.

Citrate cycle (TCA cycle, Krebs cycle) (module M00009, complete in this genome)
1) Acetyl-CoA + Oxaloacetate <=> Citrate. Citrate + CoA <=> Acetyl-CoA + H2O + Oxaloacetate (R00351, EC 2.3.3.1, 2.3.3.5). Catalysed by citrate synthase: HALDL1_12095, HALDL1_15410.
2) Citrate <=> Isocitrate. Citrate <=> cis-Aconitate + H2O (R01325, EC 4.2.1.3). Catalysed by aconitate hydratase: HALDL1_00170, HALDL1_02930. Then: Isocitrate <=> cis-Aconitate + H2O (R01900, EC 4.2.1.3). Catalysed by aconitate hydratase: HALDL1_00170, HALDL1_02930. Alternatively: Citrate <=> Isocitrate (R01324, EC 4.2.1.3). Catalysed by aconitate hydratase: HALDL1_00170, HALDL1_02930.
3) Isocitrate => 2-Oxoglutarate. Isocitrate + NADP+ <=> Oxalosuccinate + NADPH + H+ (R01899, EC 1.1.1.42). Catalysed by isocitrate dehydrogenase: HALDL1_14385. Then: Oxalosuccinate <=> 2-Oxoglutarate + CO2 (R00268, EC 1.1.1.42). Catalysed by isocitrate dehydrogenase: HALDL1_14385. Alternatively: Isocitrate + NADP+ <=> 2-Oxoglutarate + CO2 + NADPH + H+ (R00267, EC 1.1.1.42). Catalysed by isocitrate dehydrogenase: HALDL1_14385.
4) 2-Oxoglutarate + Enzyme N6-(lipoyl)lysine => [Dihydrolipoyllysine-residue succinyltransferase] S-succinyldihydrolipoyllysine. Reaction R00621 then R03316 or R01700. No gene is listed for this step.
5) [Dihydrolipoyllysine-residue succinyltransferase] S-succinyldihydrolipoyllysine <=> Succinyl-CoA + Enzyme N6-(dihydrolipoyl)lysine. Reaction R02570. No gene is listed for this step.
6) Enzyme N6-(dihydrolipoyl)lysine <=> Enzyme N6-(lipoyl)lysine. Enzyme N6-(dihydrolipoyl)lysine + NAD+ <=> Enzyme N6-(lipoyl)lysine + NADH + H+ (R07618, EC 1.8.1.4). Catalysed by dihydrolipoyl dehydrogenase: HALDL1_02400, HALDL1_04660.
Alternative to steps 4-5: 2-Oxoglutarate <=> Succinyl-CoA. 2 Reduced ferredoxin + Succinyl-CoA + CO2 + 2 H+ <=> 2 Oxidized ferredoxin + 2-Oxoglutarate + CoA (R01197, EC 1.2.7.11, 1.2.7.3). Catalysed by 2-oxoglutarate/2-oxoacid ferredoxin oxidoreductase subunit alpha: HALDL1_06500; 2-oxoglutarate/2-oxoacid ferredoxin oxidoreductase subunit beta: HALDL1_06495.
7) Succinyl-CoA <=> Succinate. ATP + Succinate + CoA <=> ADP + Orthophosphate + Succinyl-CoA (R00405, EC 6.2.1.5). Catalysed by succinyl-CoA synthetase alpha subunit: HALDL1_12660; succinyl-CoA synthetase beta subunit: HALDL1_12655.
8) Succinate <=> Fumarate. Quinone + Succinate <=> Hydroquinone + Fumarate (R02164, EC 1.3.5.1). Catalysed by succinate dehydrogenase flavoprotein subunit: HALDL1_10075; succinate dehydrogenase iron-sulfur subunit: HALDL1_10080; succinate dehydrogenase cytochrome b subunit: HALDL1_10090; succinate dehydrogenase membrane anchor subunit: HALDL1_10085.
9) Fumarate <=> (S)-Malate. (S)-Malate <=> Fumarate + H2O (R01082, EC 4.2.1.2). Catalysed by fumarate hydratase, class II: HALDL1_10530.
10) (S)-Malate <=> Oxaloacetate. (S)-Malate + NAD+ <=> Oxaloacetate + NADH + H+ (R00342, EC 1.1.1.37). Catalysed by malate dehydrogenase: HALDL1_16470.

Pyruvate oxidation, pyruvate => acetyl-CoA (module M00307, complete in this genome)
1) Pyruvate + Thiamin diphosphate => 2-(alpha-Hydroxyethyl)thiamine diphosphate. Pyruvate + Thiamin diphosphate <=> 2-(alpha-Hydroxyethyl)thiamine diphosphate + CO2 (R00014, EC 1.2.4.1). Catalysed by pyruvate dehydrogenase E1 component subunit alpha: HALDL1_02415, HALDL1_08745, HALDL1_11250, HALDL1_14615; pyruvate dehydrogenase E1 component subunit beta: HALDL1_02410, HALDL1_08750, HALDL1_11245.
2) 2-(alpha-Hydroxyethyl)thiamine diphosphate + Enzyme N6-(lipoyl)lysine <=> [Dihydrolipoyllysine-residue acetyltransferase] S-acetyldihydrolipoyllysine + Thiamin diphosphate (R03270, EC 1.2.4.1). Catalysed by pyruvate dehydrogenase E1 component subunit alpha: HALDL1_02415, HALDL1_08745, HALDL1_11250, HALDL1_14615; pyruvate dehydrogenase E1 component subunit beta: HALDL1_02410, HALDL1_08750, HALDL1_11245.
3) [Dihydrolipoyllysine-residue acetyltransferase] S-acetyldihydrolipoyllysine <=> Acetyl-CoA + Enzyme N6-(dihydrolipoyl)lysine. Acetyl-CoA + Enzyme N6-(dihydrolipoyl)lysine <=> CoA + [Dihydrolipoyllysine-residue acetyltransferase] S-acetyldihydrolipoyllysine (R02569, EC 2.3.1.12). Catalysed by pyruvate dehydrogenase E2 component (dihydrolipoyllysine-residue acetyltransferase): HALDL1_02405, HALDL1_11240.
Alternative to steps 1-3: Pyruvate => Acetyl-CoA. Pyruvate + CoA + NAD+ <=> Acetyl-CoA + CO2 + NADH + H+ (R00209, EC 1.2.1.104). Catalysed by pyruvate dehydrogenase E1 component subunit alpha: HALDL1_02415, HALDL1_08745, HALDL1_11250, HALDL1_14615; pyruvate dehydrogenase E1 component subunit beta: HALDL1_02410, HALDL1_08750, HALDL1_11245; dihydrolipoyl dehydrogenase: HALDL1_02400, HALDL1_04660; pyruvate dehydrogenase E2 component (dihydrolipoyllysine-residue acetyltransferase): HALDL1_02405, HALDL1_11240. Alternatively: 2 Reduced ferredoxin + Acetyl-CoA + CO2 + 2 H+ <=> 2 Oxidized ferredoxin + Pyruvate + CoA (R01196, EC 1.2.7.1, 1.2.7.11). Catalysed by pyruvate ferredoxin oxidoreductase alpha subunit: HALDL1_11590; pyruvate ferredoxin oxidoreductase beta subunit: HALDL1_11585; 2-oxoglutarate/2-oxoacid ferredoxin oxidoreductase subunit alpha: HALDL1_06500; 2-oxoglutarate/2-oxoacid ferredoxin oxidoreductase subunit beta: HALDL1_06495.
4) Enzyme N6-(dihydrolipoyl)lysine <=> Enzyme N6-(lipoyl)lysine. Reaction R07618 (HALDL1_02400, HALDL1_04660), as in step 6 of module M00009.

Further reactions
Oxaloacetate => Phosphoenolpyruvate. ATP + Oxaloacetate <=> ADP + Phosphoenolpyruvate + CO2 (R00341, EC 4.1.1.49). Catalysed by phosphoenolpyruvate carboxykinase (ATP): HALDL1_12670.

Compounds on the reference map, across all species
Pyruvate; Acetyl-CoA; 2-Oxoglutarate; Oxaloacetate; Succinate; Thiamin diphosphate; Phosphoenolpyruvate; Succinyl-CoA; Fumarate; (S)-Malate; Citrate; Isocitrate; cis-Aconitate; 2-(alpha-Hydroxyethyl)thiamine diphosphate; Oxalosuccinate; 3-Carboxy-1-hydroxypropyl-ThPP; Enzyme N6-(lipoyl)lysine; Enzyme N6-(dihydrolipoyl)lysine; [Dihydrolipoyllysine-residue succinyltransferase] S-succinyldihydrolipoyllysine; [Dihydrolipoyllysine-residue acetyltransferase] S-acetyldihydrolipoyllysine

Modules complete in this genome
Citrate cycle, first carbon oxidation, oxaloacetate => 2-oxoglutarate (M00010)
Citrate cycle, second carbon oxidation, 2-oxoglutarate => oxaloacetate (M00011)
Gluconeogenesis, oxaloacetate => fructose-6P (M00003)
Citrate cycle (TCA cycle, Krebs cycle) (M00009)
Pyruvate oxidation, pyruvate => acetyl-CoA (M00307)

Related pathways
Glycolysis / Gluconeogenesis; Ascorbate and aldarate metabolism; Fatty acid biosynthesis; Fatty acid degradation; Oxidative phosphorylation; Arginine biosynthesis; Alanine, aspartate and glutamate metabolism; Valine, leucine and isoleucine degradation; Tyrosine metabolism; D-Amino acid metabolism; Glyoxylate and dicarboxylate metabolism
